Organism: Rattus norvegicus (translated from human by orthology)

Regulation collected from pathway and interaction resources:
Binding partners, no direction known: A6KID6 [HPRD, SPIKE; PMID 11739383, 17145710]; Hdac3 [HPRD, SPIKE, Wang; PMID 11861901, 17145710]; Ncor2 [HPRD, SPIKE; PMID 11739383, 17145710]

Target: Hdac10
Identifier: A0A8I6A775